Fructose and mannose metabolism in unclassified Clostridiales 5 (metagenomic species pangenome msp_0269)
Subsystem of Gut microbiome atlas model msp_0269, a genome-scale metabolic model of unclassified Clostridiales 5 (metagenomic species pangenome msp_0269). It holds 11 reactions.
The model file names no subsystems; reactions are grouped by the subsystem or pathway that their identifiers have in BiGG, VMH, KEGG or MetaCyc, so a group may be only a fragment of its pathway.

reaction | equation | compartment | EC | gene rule | PMID
rxn00634: D-Glucitol:NAD+ 2-oxidoreductase | NAD + Sorbitol <=> NADH + H+ + D-Fructose | cytosol | 1.1.1.14, 1.1.1.15 | - | -
rxn01621: L-Rhamnulose-1-phosphate lactaldehyde-lyase | L-Rhamnulose 1-phosphate <=> Glycerone-phosphate + L-Lactaldehyde | cytosol | 4.1.2.19 | - | -
rxn01620: L-Fuculose-1-phosphate lactaldehyde-lyase | L-Fuculose1-phosphate <=> Glycerone-phosphate + L-Lactaldehyde | cytosol | 4.1.2.17 | - | -
rxn01870: D-Fructose 1-phosphate D-glyceraldehyde-3-phosphate-lyase | D-fructose-1-phosphate => Glycerone-phosphate + D-Glyceraldehyde | cytosol | 4.1.2.13 | - | -
rxn02263: L-Fucose ketol-isomerase | L-Fucose <=> L-Fuculose | cytosol | 5.3.1.25 | - | -
rxn02319: ATP:L-fuculose 1-phosphotransferase | ATP + L-Fuculose => ADP + L-Fuculose1-phosphate | cytosol | 2.7.1.51 | - | -
rxn06201: Protein-N(pai)-phosphohistidine:sugar N(pai)-phosphotransferase | H+ + D-Mannose + Protein N-pros-phosphohistidine => D-mannose-6-phosphate + Protein histidine | cytosol | 2.7.1.69 | - | -
rxn01329: D-Mannose 6-phosphate 1,6-phosphomutase | D-mannose-6-phosphate <=> D-Mannose1-phosphate | cytosol | 5.4.2.8 | - | -
rxn00641: GTP:alpha-D-mannose-1-phosphate guanylyltransferase | GTP + D-Mannose1-phosphate <=> PPi + GDP-mannose | cytosol | 2.7.7.13 | - | -
rxn00642: GDPmannose 4,6-hydro-lyase | GDP-mannose => H2O + GDP-4-dehydro-D-rhamnose | cytosol | 4.2.1.47 | - | -
rxn03962: GDP-L-fucose:NADP+ 4-oxidoreductase (3,5-epimerizing) | NADPH + H+ + GDP-4-dehydro-D-rhamnose => NADP + GDP-L-fucose | cytosol | 1.1.1.271 | - | -